Fatty acid activation in Paraburkholderia sprentiae WSM5005
Subsystem of EMBL GEMs Paraburkholderia sprentiae WSM5005, a genome-scale metabolic model of Paraburkholderia sprentiae WSM5005. It holds 3 reactions and 3 genes.
The model file names no subsystems; reactions are grouped by the subsystem or pathway that their identifiers have in BiGG, VMH, KEGG or MetaCyc, so a group may be only a fragment of its pathway.

reaction | equation | compartment | EC | gene rule | PMID
FACOAL160: Fatty acid  CoA ligase  hexadecanoate | ATP + CoA + Hexadecanoate (n-C16:0) → AMP + Palmitoyl-CoA (n-C16:0CoA) + Diphosphate | cytosol | 6.2.1.3 | WP_027198678.1 or WP_027199258.1 or WP_034476897.1 | -
FACOAL161: Fatty acid  CoA ligase  hexadecenoate | ATP + CoA + Hexadecenoate (n-C16:1) → AMP + Hexadecenoyl-CoA (n-C16:1CoA) + Diphosphate | cytosol | - | WP_027198678.1 or WP_027199258.1 or WP_034476897.1 | -
FACOAL181: Fatty acid  CoA ligase  octadecenoate | ATP + CoA + Octadecenoate (n-C18:1) → AMP + Octadecenoyl-CoA (n-C18:1CoA) + Diphosphate | cytosol | - | WP_027198678.1 or WP_027199258.1 or WP_034476897.1 | -

Genes: WP_027198678.1, WP_027199258.1, WP_034476897.1